phaeogem Aureococcus anophagefferens: L-histidine degradation I
Organism: Aureococcus anophagefferens
3 reactions and 3 genes.

1. L-Histidine ammonia-lyase
   L-histidine → ammonium + urocanate  (cytosol)
   Genes: EGB11018

2. 4,5-Dihydro-4-oxo-5-imidazolepropanoate hydro-lyase
   urocanate + H2O → 4-imidazolone-5-propanoate  (cytosol)
   Genes: EGB10750

3. 4-imidazolone-5-propanoate amidohydrolase
   4-imidazolone-5-propanoate + H2O → N-formimino-L-glutamate  (cytosol)
   Genes: EGB11017

Genes: EGB11018, EGB11017, EGB10750